Organism: Carica papaya
Source: PlantRegMap
Method: promoter motif matches that lie in conserved elements or pass the FunTFBS conservation filter

Targets with a functional binding site (FunTFBS) (11):
evm.TU.supercontig_1.190, evm.TU.supercontig_14.28, evm.TU.supercontig_29.185, evm.TU.supercontig_282.10, evm.TU.supercontig_110.19, evm.TU.supercontig_67.20, evm.TU.supercontig_27.164, evm.TU.supercontig_92.89, evm.TU.supercontig_52.78, evm.TU.supercontig_1.191, evm.TU.supercontig_7.182

Targets with a motif in a conserved element (190):
evm.TU.supercontig_3.36 evm.TU.supercontig_6.53 evm.TU.supercontig_12.158 evm.TU.supercontig_171.15 evm.TU.supercontig_13.277 evm.TU.supercontig_65.125 evm.TU.supercontig_12.66 evm.TU.supercontig_214.5 evm.TU.supercontig_117.67 evm.TU.supercontig_26.178 evm.TU.supercontig_4.78 evm.TU.supercontig_146.73 evm.TU.supercontig_153.17 evm.TU.supercontig_20.187 evm.TU.supercontig_282.14 evm.TU.supercontig_60.7 evm.TU.supercontig_49.108 evm.TU.supercontig_60.8 evm.TU.supercontig_119.30 evm.TU.supercontig_50.35 evm.TU.supercontig_56.109 evm.TU.supercontig_215.13 evm.TU.supercontig_4.23 evm.TU.supercontig_103.41 evm.TU.supercontig_12.288
evm.TU.supercontig_8.73 evm.TU.supercontig_170.7 evm.TU.supercontig_58.95 evm.TU.supercontig_10.54 evm.TU.supercontig_26.200 evm.TU.supercontig_92.59 evm.TU.supercontig_336.4 gevm.TU.contig_28241.4 evm.TU.supercontig_300.5 evm.TU.supercontig_155.16 evm.TU.supercontig_48.200 evm.TU.supercontig_10.21 evm.TU.supercontig_336.9 evm.TU.supercontig_104.38 evm.TU.supercontig_103.13 evm.TU.supercontig_6.346 evm.TU.supercontig_48.159 evm.TU.supercontig_94.69 evm.TU.supercontig_21.235 evm.TU.supercontig_26.228 evm.TU.supercontig_45.34 evm.TU.supercontig_177.9 evm.TU.supercontig_99.39 evm.TU.supercontig_8.181 evm.TU.supercontig_1.390
evm.TU.supercontig_70.110 evm.TU.supercontig_150.59 evm.TU.supercontig_13.197 evm.TU.supercontig_217.12 evm.TU.supercontig_2.67 evm.TU.supercontig_263.15 evm.TU.supercontig_7.3 evm.TU.supercontig_59.24 evm.TU.supercontig_62.27 evm.TU.supercontig_163.29 evm.TU.supercontig_70.43 evm.TU.supercontig_652.4 evm.TU.supercontig_36.169 evm.TU.supercontig_116.79 gevm.TU.contig_28241.3 evm.TU.supercontig_58.134 evm.TU.supercontig_65.100 evm.TU.supercontig_138.22 evm.TU.supercontig_33.17 evm.TU.supercontig_60.76 evm.TU.supercontig_17.109 evm.TU.supercontig_12.251 evm.TU.supercontig_18.233 evm.TU.supercontig_49.161 evm.TU.supercontig_78.16
evm.TU.supercontig_13.171 evm.TU.supercontig_85.57 evm.TU.supercontig_152.26 evm.TU.supercontig_128.67 evm.TU.supercontig_8.124 evm.TU.supercontig_8.44 gevm.TU.contig_27582.1 evm.TU.supercontig_179.53 evm.TU.supercontig_1191.1 evm.TU.supercontig_12.19 evm.TU.supercontig_161.24 evm.TU.supercontig_70.41 evm.TU.supercontig_56.7 evm.TU.supercontig_536.1 evm.TU.supercontig_26.282 evm.TU.supercontig_62.100 evm.TU.supercontig_2.96 evm.TU.supercontig_175.17 evm.TU.supercontig_36.7 evm.TU.supercontig_51.118 gevm.TU.contig_24748.2 evm.TU.supercontig_48.82 evm.TU.supercontig_12.67 evm.TU.supercontig_37.109 evm.TU.supercontig_466.9
evm.TU.supercontig_413.6 evm.TU.supercontig_3.358 evm.TU.supercontig_117.83 evm.TU.supercontig_120.4 evm.TU.supercontig_53.71 evm.TU.supercontig_415.3 evm.TU.supercontig_109.51 evm.TU.supercontig_5.309 evm.TU.supercontig_50.141 evm.TU.supercontig_2168.1 evm.TU.supercontig_170.32 evm.TU.supercontig_195.16 evm.TU.supercontig_5.252 evm.TU.supercontig_36.27 evm.TU.supercontig_18.34 evm.TU.supercontig_226.2 evm.TU.supercontig_56.16 evm.TU.supercontig_454.3 evm.TU.supercontig_13.101 evm.TU.supercontig_215.12 evm.TU.supercontig_49.44 evm.TU.supercontig_523.4 evm.TU.supercontig_52.140 evm.TU.supercontig_92.113 evm.TU.supercontig_3.69
evm.TU.supercontig_65.141 evm.TU.supercontig_119.94 gevm.TU.contig_26687.3 evm.TU.supercontig_66.43 evm.TU.supercontig_5.60 evm.TU.supercontig_8.92 evm.TU.supercontig_57.15 evm.TU.supercontig_25.41 evm.TU.supercontig_117.3 evm.TU.supercontig_53.130 evm.TU.supercontig_76.21 evm.TU.supercontig_14.223 evm.TU.supercontig_34.54 evm.TU.supercontig_26.166 evm.TU.supercontig_32.60 evm.TU.supercontig_571.3 evm.TU.supercontig_187.22 evm.TU.supercontig_113.26 evm.TU.supercontig_26.308 evm.TU.supercontig_213.13 evm.TU.supercontig_53.150 evm.TU.supercontig_21.236 evm.TU.supercontig_6.244 evm.TU.supercontig_21.13 evm.TU.supercontig_2684.1
evm.TU.supercontig_198.14 evm.TU.supercontig_348.4 evm.TU.supercontig_1540.1 evm.TU.supercontig_54.50 evm.TU.supercontig_48.110 evm.TU.supercontig_81.95 evm.TU.supercontig_190.21 evm.TU.supercontig_1455.2 evm.TU.supercontig_317.5 evm.TU.supercontig_139.27 evm.TU.supercontig_2319.2 evm.TU.supercontig_6.283 evm.TU.supercontig_119.13 evm.TU.supercontig_69.6 evm.TU.supercontig_18.58 evm.TU.supercontig_65.23 evm.TU.supercontig_60.83 evm.TU.supercontig_136.26 evm.TU.supercontig_203.10 evm.TU.supercontig_1999.2 evm.TU.supercontig_23.149 evm.TU.supercontig_103.26 evm.TU.supercontig_48.206 evm.TU.supercontig_92.91 evm.TU.supercontig_56.61
evm.TU.supercontig_60.89 evm.TU.supercontig_53.140 evm.TU.supercontig_20.151 evm.TU.supercontig_26.277 evm.TU.supercontig_27.1 evm.TU.supercontig_108.24 evm.TU.supercontig_27.99 evm.TU.supercontig_73.34 evm.TU.supercontig_25.165 evm.TU.supercontig_70.54 evm.TU.supercontig_13.114 evm.TU.supercontig_165.43 evm.TU.supercontig_327.5 evm.TU.supercontig_170.6 evm.TU.supercontig_97.98

Regulon: evm.TU.supercontig_423.7 targets
